Galactose metabolism - Alteromonas stellipolaris R10SW13
KEGG pathway aaw00052
Organism: Alteromonas stellipolaris R10SW13 (Prokaryotes > Bacteria > other Gammaproteobacteria > Alteromonas)
Derived from the reference map by orthology, which does not show that the pathway is active here.
Class: Metabolism > Carbohydrate metabolism

Galactose degradation, Leloir pathway, galactose => alpha-D-glucose-1P (module M00632, complete in this genome)
1. D-Galactose <=> alpha-D-Galactose (R10619, EC 5.1.3.3). Catalysed by aldose 1-epimerase: AVL56_01185.
2. alpha-D-Galactose => alpha-D-Galactose 1-phosphate. ATP + alpha-D-Galactose <=> ADP + alpha-D-Galactose 1-phosphate (R01092, EC 2.7.1.6). Catalysed by galactokinase: AVL56_01195.
3. alpha-D-Galactose 1-phosphate + UDP-glucose <=> UDP-alpha-D-galactose + D-Glucose 1-phosphate. UDP-glucose + alpha-D-Galactose 1-phosphate <=> D-Glucose 1-phosphate + UDP-alpha-D-galactose (R00955, EC 2.7.7.12). Catalysed by UDPglucose--hexose-1-phosphate uridylyltransferase: AVL56_01190.
4. UDP-alpha-D-galactose <=> UDP-glucose. UDP-glucose <=> UDP-alpha-D-galactose (R00291, EC 5.1.3.2). Catalysed by UDP-glucose 4-epimerase: AVL56_04655.

Further reactions
* D-Galactonate => 2-Dehydro-3-deoxy-D-galactonate. D-Galactonate <=> 2-Dehydro-3-deoxy-D-galactonate + H2O (R03033, EC 4.2.1.6). Catalysed by galactonate dehydratase: AVL56_00580.
* D-Tagatose 6-phosphate <=> D-Tagatose 1,6-bisphosphate. D-Tagatose 6-phosphate + ATP <=> D-Tagatose 1,6-bisphosphate + ADP (R03236, EC 2.7.1.11). Catalysed by 6-phosphofructokinase 1: AVL56_10530.
* D-Tagatose 6-phosphate <=> D-Tagatose 1,6-bisphosphate. CTP + D-Tagatose 6-phosphate <=> CDP + D-Tagatose 1,6-bisphosphate (R03237, EC 2.7.1.11). Catalysed by 6-phosphofructokinase 1: AVL56_10530.
* D-Tagatose 6-phosphate <=> D-Tagatose 1,6-bisphosphate. UTP + D-Tagatose 6-phosphate <=> UDP + D-Tagatose 1,6-bisphosphate (R03238, EC 2.7.1.11). Catalysed by 6-phosphofructokinase 1: AVL56_10530.
* D-Tagatose 6-phosphate <=> D-Tagatose 1,6-bisphosphate. ITP + D-Tagatose 6-phosphate <=> IDP + D-Tagatose 1,6-bisphosphate (R03239, EC 2.7.1.11). Catalysed by 6-phosphofructokinase 1: AVL56_10530.
* Lactose => alpha-D-Glucose + D-Galactose. Lactose + H2O <=> alpha-D-Glucose + D-Galactose (R01678, EC 3.2.1.23). Catalysed by beta-galactosidase: lacZ (AVL56_01440).
* alpha-D-Glucose <=> alpha-D-Glucose 6-phosphate. ATP + alpha-D-Glucose <=> ADP + alpha-D-Glucose 6-phosphate (R01786, EC 2.7.1.2). Catalysed by glucokinase: glk (AVL56_11975).
* Galactan => D-Galactose. Galactan + H2O <=> D-Galactose + Galactan (R01105, EC 3.2.1.23). Catalysed by beta-galactosidase: lacZ.
* alpha-D-Galactosyl-(1->3)-1D-myo-inositol <=> D-Galactose + myo-Inositol. alpha-D-Galactosyl-(1->3)-1D-myo-inositol + H2O <=> myo-Inositol + D-Galactose (R01194, EC 3.2.1.22). Catalysed by alpha-galactosidase: AVL56_01255.
* Raffinose => Sucrose. Raffinose + H2O <=> D-Galactose + Sucrose (R01103, EC 3.2.1.22). Catalysed by alpha-galactosidase: AVL56_01255.
* Melibiose => D-Galactose + D-Glucose. Melibiose + H2O <=> D-Galactose + D-Glucose (R01101, EC 3.2.1.22). Catalysed by alpha-galactosidase: AVL56_01255.
* Stachyose => D-Galactose + Raffinose. Stachyose + H2O <=> Raffinose + D-Galactose (R03634, EC 3.2.1.22). Catalysed by alpha-galactosidase: AVL56_01255.
* D-Gal alpha 1->6D-Gal alpha 1->6D-Glucose => Melibiose + D-Galactose. D-Gal alpha 1->6D-Gal alpha 1->6D-Glucose + H2O <=> D-Galactose + Melibiose (R05549, EC 3.2.1.22). Catalysed by alpha-galactosidase: AVL56_01255.
* D-Glucose 1-phosphate <=> UDP-glucose. UTP + D-Glucose 1-phosphate <=> Diphosphate + UDP-glucose (R00289, EC 2.7.7.9). Catalysed by UTP--glucose-1-phosphate uridylyltransferase: AVL56_04710.
* D-Glucose 1-phosphate <=> alpha-D-Glucose 6-phosphate (R00959, EC 5.4.2.2). Catalysed by phosphoglucomutase: AVL56_07760.
* 3-beta-D-Galactosyl-sn-glycerol <=> Glycerol + D-Galactose. 3-beta-D-Galactosyl-sn-glycerol + H2O <=> D-Galactose + Glycerol (R01104, EC 3.2.1.22). Catalysed by alpha-galactosidase: AVL56_01255.
* Epimelibiose <=> D-Mannose + D-Galactose. Epimelibiose + H2O <=> D-Mannose + D-Galactose (R01329, EC 3.2.1.22). Catalysed by alpha-galactosidase: AVL56_01255.
* Melibiitol <=> D-Sorbitol + D-Galactose. Melibiitol + H2O <=> D-Sorbitol + D-Galactose (R02926, EC 3.2.1.22). Catalysed by alpha-galactosidase: AVL56_01255.

Modules complete in this genome
* Galactose degradation, Leloir pathway, galactose => alpha-D-glucose-1P (M00632)
* UDP-Gal biosynthesis, Gal => UDP-Gal (M00554)
